Pathway: Carbon fixation in photosynthetic organisms - Alkalihalophilus pseudofirmus
KEGG pathway bpf00710
Organism: Alkalihalophilus pseudofirmus (Prokaryotes > Bacteria > Bacilli > Alkalihalophilus)
Projected from a reference pathway through KEGG orthologs, so not all of it need apply to this organism.
Class: Metabolism > Energy metabolism

CAM (Crassulacean acid metabolism), dark (module M00168, complete in this genome)
(1) Phosphoenolpyruvate + CO2 => Oxaloacetate. Orthophosphate + Oxaloacetate <=> H2O + Phosphoenolpyruvate + CO2 (R00345, EC 4.1.1.31). Catalysed by phosphoenolpyruvate carboxylase: pepC (BpOF4_12860).
(2) Oxaloacetate => (S)-Malate. (S)-Malate + NAD+ <=> Oxaloacetate + NADH + H+ (R00342, EC 1.1.1.37). Catalysed by malate dehydrogenase: mdhA (BpOF4_03355), mdhA2 (BpOF4_12510).

Reductive pentose phosphate cycle (Calvin cycle) (module M00165, partly present)
(1) CO2 + D-Ribulose 1,5-bisphosphate => 3-Phospho-D-glycerate. Reaction R00024. No gene is listed for this step.
(2) 3-Phospho-D-glycerate => 3-Phospho-D-glyceroyl phosphate. ATP + 3-Phospho-D-glycerate <=> ADP + 3-Phospho-D-glyceroyl phosphate (R01512, EC 2.7.2.3). Catalysed by phosphoglycerate kinase: pgk (BpOF4_05285).
(3) 3-Phospho-D-glyceroyl phosphate => D-Glyceraldehyde 3-phosphate. D-Glyceraldehyde 3-phosphate + Orthophosphate + NAD+ <=> 3-Phospho-D-glyceroyl phosphate + NADH + H+ (R01061, EC 1.2.1.12, 1.2.1.59). Catalysed by glyceraldehyde 3-phosphate dehydrogenase (phosphorylating): BpOF4_05290; glyceraldehyde-3-phosphate dehydrogenase (NAD(P)+) (phosphorylating): gapB (BpOF4_03310). Alternatively: D-Glyceraldehyde 3-phosphate + Orthophosphate + NADP+ <=> 3-Phospho-D-glyceroyl phosphate + NADPH + H+ (R01063, EC 1.2.1.59). Catalysed by glyceraldehyde-3-phosphate dehydrogenase (NAD(P)+) (phosphorylating): gapB.
(4) D-Glyceraldehyde 3-phosphate <=> Glycerone phosphate (R01015, EC 5.3.1.1). Catalysed by triosephosphate isomerase (TIM): tpiA (BpOF4_05280).
(5) D-Glyceraldehyde 3-phosphate + Glycerone phosphate => D-Fructose 1,6-bisphosphate. D-Fructose 1,6-bisphosphate <=> Glycerone phosphate + D-Glyceraldehyde 3-phosphate (R01068, EC 4.1.2.13). Catalysed by fructose-bisphosphate aldolase, class II: fbaA (BpOF4_07010).
(6) D-Fructose 1,6-bisphosphate => D-Fructose 6-phosphate. D-Fructose 1,6-bisphosphate + H2O <=> D-Fructose 6-phosphate + Orthophosphate (R00762, EC 3.1.3.11). Catalysed by fructose-1,6-bisphosphatase II: glpX (BpOF4_04925), glpX (BpOF4_06995).
(7) D-Fructose 6-phosphate + D-Glyceraldehyde 3-phosphate <=> D-Erythrose 4-phosphate + D-Xylulose 5-phosphate (R01067, EC 2.2.1.1). Catalysed by transketolase: tkt (BpOF4_19425).
(8) D-Erythrose 4-phosphate + Glycerone phosphate => Sedoheptulose 1,7-bisphosphate. Sedoheptulose 1,7-bisphosphate <=> Glycerone phosphate + D-Erythrose 4-phosphate (R01829, EC 4.1.2.13). Catalysed by fructose-bisphosphate aldolase, class II: fbaA.
(9) From the product of step 7: D-Erythrose 4-phosphate + D-Fructose 6-phosphate => Sedoheptulose 7-phosphate + D-Glyceraldehyde 3-phosphate. Sedoheptulose 7-phosphate + D-Glyceraldehyde 3-phosphate <=> D-Erythrose 4-phosphate + D-Fructose 6-phosphate (R08575, EC 2.2.1.2). Catalysed by transaldolase: ywjH (BpOF4_07005).
(10) From the product of step 8: Sedoheptulose 1,7-bisphosphate => Sedoheptulose 7-phosphate. Reaction R01845. No gene is listed for this step.
(11) Sedoheptulose 7-phosphate + D-Glyceraldehyde 3-phosphate <=> D-Ribose 5-phosphate + D-Xylulose 5-phosphate (R01641, EC 2.2.1.1). Catalysed by transketolase: tkt.
(12) D-Ribose 5-phosphate <=> D-Ribulose 5-phosphate (R01056, EC 5.3.1.6). Catalysed by ribose 5-phosphate isomerase B: rpiB (BpOF4_06330), BpOF4_06920.
(13) From the product of step 11: D-Xylulose 5-phosphate => D-Ribulose 5-phosphate. D-Ribulose 5-phosphate <=> D-Xylulose 5-phosphate (R01529, EC 5.1.3.1). Catalysed by ribulose-phosphate 3-epimerase: rpeA (BpOF4_00415).
(14) D-Ribulose 5-phosphate => D-Ribulose 1,5-bisphosphate. Reaction R01523. No gene is listed for this step.

Further reactions
  Oxaloacetate => Phosphoenolpyruvate. ATP + Oxaloacetate <=> ADP + Phosphoenolpyruvate + CO2 (R00341, EC 4.1.1.49). Catalysed by phosphoenolpyruvate carboxykinase (ATP): pckA (BpOF4_04150).

Modules complete in this genome
  CAM (Crassulacean acid metabolism), dark (M00168)
